Pathway: Selenocompound metabolism - Labrus mixtus (cuckoo wrasse)
KEGG pathway lmix00450
Organism: Labrus mixtus (cuckoo wrasse) (Eukaryotes > Animals > Fishes > other Teleostei)
The steps and any description are KEGG's general ones. This genome's genes are matched to them by orthology.
Class: Metabolism > Metabolism of other amino acids

Reactions
* L-Selenocysteine => L-Alanine + Hydrogen selenide. L-Selenocysteine + Reduced acceptor <=> Hydrogen selenide + L-Alanine + Acceptor (R03599, EC 4.4.1.16). Catalysed by selenocysteine lyase: scly (132957329).
* Hydrogen selenide => Selenophosphoric acid. ATP + Hydrogen selenide + H2O <=> AMP + Selenophosphoric acid + Orthophosphate (R03595, EC 2.7.9.3). Catalysed by selenide, water dikinase: sephs1 (132972327), sephs3 (132990396).
* O-Phosphoseryl-tRNA(Sec) + Selenophosphoric acid => L-Selenocysteinyl-tRNA(Sec). O-Phosphoseryl-tRNA(Sec) + Selenophosphoric acid + H2O <=> L-Selenocysteinyl-tRNA(Sec) + 2 Orthophosphate (R08224, EC 2.9.1.2). Catalysed by O-phospho-L-seryl-tRNASec:L-selenocysteinyl-tRNA synthase: sepsecs (132958341).
* Selenate => Adenylyl selenate. ATP + Selenate <=> Diphosphate + Adenylyl selenate (R04929, EC 2.7.7.4). Catalysed by 3'-phosphoadenosine 5'-phosphosulfate synthase: 132975390, papss1 (132990172).
* Se-Methyl-L-selenocysteine => Methaneselenol. Se-Methyl-L-selenocysteine + H2O <=> Pyruvate + Ammonia + Methaneselenol (R09366, EC 4.4.1.1, 4.4.1.13). Catalysed by kynurenine---oxoglutarate transaminase / cysteine-S-conjugate beta-lyase / glutamine---phenylpyruvate transaminase: 132957769, 132992328; cystathionine gamma-lyase: 132965457.
* Se-Methyl-L-selenocysteine => Methylselenopyruvate. Se-Methyl-L-selenocysteine + 4-Methylthio-2-oxobutanoic acid <=> Methylselenopyruvate + L-Methionine (R09373, EC 2.6.1.-). Catalysed by kynurenine---oxoglutarate transaminase / cysteine-S-conjugate beta-lyase / glutamine---phenylpyruvate transaminase: 132957769, 132992328.
* L-Selenocystathionine => Selenohomocysteine. L-Selenocystathionine + H2O <=> Selenohomocysteine + Ammonia + Pyruvate (R04941, EC 4.4.1.13). Catalysed by kynurenine---oxoglutarate transaminase / cysteine-S-conjugate beta-lyase / glutamine---phenylpyruvate transaminase: 132957769, 132992328.
* Selenohomocysteine => L-Selenomethionine. Selenohomocysteine + 5-Methyltetrahydropteroyltri-L-glutamate <=> L-Selenomethionine + Tetrahydropteroyltri-L-glutamate (R09365, EC 2.1.1.13). Catalysed by 5-methyltetrahydrofolate--homocysteine methyltransferase: mtr (132956000).
* L-Selenomethionine => Methaneselenol. L-Selenomethionine + H2O <=> Methaneselenol + Ammonia + 2-Oxobutanoate (R04770, EC 4.4.1.1). Catalysed by cystathionine gamma-lyase: 132965457.
* L-Selenomethionine => Selenomethionyl-tRNA(Met). ATP + L-Selenomethionine + tRNA(Met) <=> AMP + Diphosphate + Selenomethionyl-tRNA(Met) (R04773, EC 6.1.1.10). Catalysed by methionyl-tRNA synthetase: mars1 (132978152), mars2 (132982181).
* Selenite => Hydrogen selenide. Hydrogen selenide + 3 NADP+ + 3 H2O <=> Selenite + 3 NADPH + 5 H+ (R03596, EC 1.8.1.9). Catalysed by thioredoxin reductase (NADPH): 132956105, txnrd2.2 (132973747), txnrd3 (132977080).
* L-Seryl-tRNA(Sec) => O-Phosphoseryl-tRNA(Sec). L-Seryl-tRNA(Sec) + ATP <=> O-Phosphoseryl-tRNA(Sec) + ADP (R08223, EC 2.7.1.164). Catalysed by O-phosphoseryl-tRNA(Sec) kinase: 132954930.
* Methylselenic acid => Methaneselenol. 2 NADPH + 2 H+ + Methylselenic acid <=> 2 NADP+ + 2 H2O + Methaneselenol (R09372, EC 1.8.1.9). Catalysed by thioredoxin reductase (NADPH): 132956105, txnrd2.2, txnrd3.
